L-threonine biosynthesis in Dechloromonas denitrificans

Class: Amino-acid biosynthesis. Proteins placed by automatic annotation (unreviewed entries).

Sub-pathway: L-threonine from L-aspartate
Step 1 of 5: aspartate kinase (EC 2.7.2.4). Genes: AT959_01265 (A0A133XN35)
  L-aspartate + ATP = 4-phospho-L-aspartate + ADP [RHEA:23776]
Step 2 of 5: aspartate-semialdehyde dehydrogenase (EC 1.2.1.11). Genes: asd (AT959_12985, A0A133XH46)
  L-aspartate 4-semialdehyde + phosphate + NADP(+) = 4-phospho-L-aspartate + NADPH + H(+) [RHEA:24284]
Step 4 of 5: homoserine kinase (EC 2.7.1.39). Genes: thrB (AT959_07735, A0A133XKU1)
  L-homoserine + ATP = O-phospho-L-homoserine + ADP + H(+) [RHEA:13985]
Step 5 of 5: threonine synthase (EC 4.2.3.1). Genes: AT959_15500 (A0A133XEI7)
  O-phospho-L-homoserine + H2O = L-threonine + phosphate [RHEA:10840]

Not placed at a step:
Other members. Genes: AT959_15475 (A0A133XEJ8)
